Selenocysteinyl-tRNA(Sec) biosynthesis in Candidatus Palibaumannia cicadellinicola

Class: Aminoacyl-tRNA biosynthesis. Proteins placed by automatic annotation (unreviewed entries).

Sub-pathway: L-seryl-tRNA(Sec) from L-serine and tRNA(Sec)
Step 1 of 1: serine--tRNA ligase (EC 6.1.1.11). Genes: serS (AB162_263, A0A0K2BLD2)
  tRNA(Sec) + L-serine + ATP = L-seryl-tRNA(Sec) + AMP + diphosphate + H(+) [RHEA:42580]
  tRNA(Ser) + L-serine + ATP = L-seryl-tRNA(Ser) + AMP + diphosphate + H(+) [RHEA:12292]
